DNA replication in Zygosaccharomyces bailii CLIB 213

Class: Genetic information processing. Proteins placed by automatic annotation (unreviewed entries).

Member: ribonucleoside-diphosphate reductase (EC 1.17.4.1). Genes: BN860_03466g (A0A8J2T936), BN860_02960g (A0A8J2X7U4)
  a 2'-deoxyribonucleoside 5'-diphosphate + [thioredoxin]-disulfide + H2O = a ribonucleoside 5'-diphosphate + [thioredoxin]-dithiol [RHEA:23252]
